Cysteine and methionine metabolism - Helicobacter felis
KEGG pathway hfe00270
Organism: Helicobacter felis (Prokaryotes > Bacteria > Campylobacterota > Helicobacter)
The steps and any description are KEGG's general ones. This genome's genes are matched to them by orthology.
Class: Metabolism > Amino acid metabolism

Cysteine and methionine are sulfur-containing amino acids. Cysteine is synthesized from serine through different pathways in different organism groups. In bacteria and plants, cysteine is converted from serine (via acetylserine) by transfer of hydrogen sulfide. In animals, methionine-derived homocysteine is used as sulfur source and its condensation product with serine (cystathionine) is converted to cysteine. Cysteine is metabolized to pyruvate in multiple routes. Methionine is an essential amino acid, which animals cannot synthesize. In bacteria and plants, methionine is synthesized from aspartate. S-Adenosylmethionine (SAM), synthesized from methionine and ATP, is a methyl group donor in many important transfer reactions including DNA methylation for regulation of gene expression. SAM may also be used to regenerate methionine in the methionine salvage pathway.

Cysteine biosynthesis, serine => cysteine (module M00021, complete in this genome)
(1) L-Serine <=> O-Acetyl-L-serine. L-Serine + Acetyl-CoA <=> O-Acetyl-L-serine + CoA (R00586, EC 2.3.1.30). Catalysed by serine O-acetyltransferase: HFELIS_01420.
(2) O-Acetyl-L-serine + Hydrogen sulfide => L-Cysteine. O-Acetyl-L-serine + Hydrogen sulfide <=> L-Cysteine + Acetate (R00897, EC 2.5.1.47). Catalysed by cysteine synthase: HFELIS_01410, HFELIS_07110.

Methionine biosynthesis, aspartate => homoserine => methionine (module M00017, partly present)
(1) L-Aspartate => 4-Phospho-L-aspartate. ATP + L-Aspartate <=> ADP + 4-Phospho-L-aspartate (R00480, EC 2.7.2.4). Catalysed by aspartate kinase: lysC (HFELIS_04100).
(2) 4-Phospho-L-aspartate => L-Aspartate 4-semialdehyde. L-Aspartate 4-semialdehyde + Orthophosphate + NADP+ <=> 4-Phospho-L-aspartate + NADPH + H+ (R02291, EC 1.2.1.11). Catalysed by aspartate-semialdehyde dehydrogenase: asd (HFELIS_05690).
(3) L-Aspartate 4-semialdehyde <=> L-Homoserine. L-Homoserine + NAD+ <=> L-Aspartate 4-semialdehyde + NADH + H+ (R01773, EC 1.1.1.3). Catalysed by homoserine dehydrogenase: HFELIS_14750. Alternatively: L-Homoserine + NADP+ <=> L-Aspartate 4-semialdehyde + NADPH + H+ (R01775, EC 1.1.1.3). Catalysed by homoserine dehydrogenase: HFELIS_14750.
(4) L-Homoserine <=> O-Succinyl-L-homoserine. Reaction R01777. No gene is listed for this step.
(5) O-Succinyl-L-homoserine => L-Cystathionine. Reaction R03260. No gene is listed for this step.
(6) From the product of step 3: L-Homoserine => O-Phospho-L-homoserine. ATP + L-Homoserine <=> ADP + O-Phospho-L-homoserine (R01771, EC 2.7.1.39). Catalysed by homoserine kinase: thrB (HFELIS_04320).
(7) O-Phospho-L-homoserine => L-Cystathionine. Reaction R13363. No gene is listed for this step.
(8) L-Cystathionine => L-Homocysteine. L-Cystathionine + H2O <=> L-Homocysteine + Ammonia + Pyruvate (R01286, EC 4.4.1.13). Catalysed by cysteine-S-conjugate beta-lyase: HFELIS_07120.
(9) L-Homocysteine => L-Methionine. Reaction R00946 or R04405. No gene is listed for this step.

Further reactions
  L-Methionine => S-Adenosyl-L-methionine. Orthophosphate + Diphosphate + S-Adenosyl-L-methionine <=> ATP + L-Methionine + H2O (R00177, EC 2.5.1.6). Catalysed by S-adenosylmethionine synthetase: metK (HFELIS_12340).
  S-Adenosylmethioninamine => 5'-Methylthioadenosine. S-Adenosylmethioninamine + Putrescine <=> 5'-Methylthioadenosine + Spermidine (R01920, EC 2.5.1.16). Catalysed by spermidine synthase: HFELIS_06870.
  5'-Methylthioadenosine => 5-Methylthio-D-ribose. 5'-Methylthioadenosine + H2O <=> Adenine + 5-Methylthio-D-ribose (R01401, EC 3.2.2.9). Catalysed by adenosylhomocysteine/aminodeoxyfutalosine nucleosidase: pfs (HFELIS_05270).
  S-Adenosyl-L-homocysteine => S-Ribosyl-L-homocysteine. S-Adenosyl-L-homocysteine + H2O <=> S-Ribosyl-L-homocysteine + Adenine (R00194, EC 3.2.2.9). Catalysed by adenosylhomocysteine/aminodeoxyfutalosine nucleosidase: pfs.
  S-Ribosyl-L-homocysteine => L-Homocysteine. S-Ribosyl-L-homocysteine <=> (S)-4,5-Dihydroxypentane-2,3-dione + L-Homocysteine (R01291, EC 4.4.1.21). Catalysed by S-ribosylhomocysteine lyase: HFELIS_07130.
  2-Oxobutanoate <=> (S)-2-Aminobutanoate. (S)-2-Aminobutanoate + 2-Oxoglutarate <=> 2-Oxobutanoate + L-Glutamate (R10991, EC 2.6.1.42). Catalysed by branched-chain amino acid aminotransferase: ilvE (HFELIS_13670).
  L-Cysteine <=> Pyruvate. L-Cysteine + H2O <=> Hydrogen sulfide + Pyruvate + Ammonia (R00782, EC 4.4.1.13). Catalysed by cysteine-S-conjugate beta-lyase: HFELIS_07120.
  3-Sulfino-L-alanine => 3-Sulfinylpyruvate. 3-Sulfino-L-alanine + 2-Oxoglutarate <=> 3-Sulfinylpyruvate + L-Glutamate (R02619, EC 2.6.1.1). Catalysed by aspartate aminotransferase: aspB (HFELIS_01330).
  L-Cysteine <=> Mercaptopyruvate. L-Cysteine + 2-Oxoglutarate <=> Mercaptopyruvate + Glutamate (R00896, EC 2.6.1.1). Catalysed by aspartate aminotransferase: aspB.
  L-Cysteate <=> 3-Sulfopyruvate. L-Cysteate + 2-Oxoglutarate <=> 3-Sulfopyruvate + L-Glutamate (R02433, EC 2.6.1.1). Catalysed by aspartate aminotransferase: aspB.
  L-Cystine => Thiocysteine. L-Cystine + H2O <=> Pyruvate + Ammonia + Thiocysteine (R02408, EC 4.4.1.13). Catalysed by cysteine-S-conjugate beta-lyase: HFELIS_07120.
  L-Serine => Dehydroalanine. L-Serine <=> Dehydroalanine + H2O (R00590, EC 4.3.1.17). Catalysed by L-serine dehydratase: sdaA (HFELIS_04150).
  3-Phosphonooxypyruvate <=> 3-Phospho-D-glycerate. 3-Phospho-D-glycerate + NAD+ <=> 3-Phosphonooxypyruvate + NADH + H+ (R01513, EC 1.1.1.95). Catalysed by D-3-phosphoglycerate dehydrogenase / 2-oxoglutarate reductase: HFELIS_14530.
  O-Phospho-L-serine => L-Cysteine. O-Phospho-L-serine + Hydrogen sulfide <=> L-Cysteine + Orthophosphate (R07274, EC 2.5.1.47). Catalysed by cysteine synthase: HFELIS_01410, HFELIS_07110.

Modules complete in this genome
  Cysteine biosynthesis, serine => cysteine (M00021)
